Pyruvate oxidation in Blastomonas RAC04

Genome GCF_001713435.1 (Alphaproteobacteria); 7 of 10 orthologous groups present.

- AcoB, Pyruvate/2-oxoglutarate/acetoin dehydrogenase complex, dehydrogenase (E1) component, beta subunit (COG0022; EC 1.2.4.1): BSY18_RS03780 (WP_069049698.1, 458 aa), BSY18_RS05050 (WP_069049879.1, 329 aa), BSY18_RS05110 (WP_069051712.1, 334 aa), BSY18_RS12420 (WP_054133903.1, 345 aa), BSY18_RS18830 (WP_069051526.1, 342 aa)
- AceF, Pyruvate/2-oxoglutarate dehydrogenase complex, dihydrolipoamide acyltransferase (E2) component (COG0508; EC 2.3.1.12): BSY18_RS03780 (WP_069049698.1, 458 aa), BSY18_RS05015 (WP_069049875.1, 76 aa), BSY18_RS05115 (WP_069049886.1, 429 aa), BSY18_RS05975 (WP_069049982.1, 440 aa), BSY18_RS09000 (WP_069050366.1, 421 aa), BSY18_RS12415 (WP_083231451.1, 80 aa), BSY18_RS18835 (WP_069051527.1, 76 aa), BSY18_RS19050 (WP_069051564.1, 237 aa)
- PorA, Pyruvate:ferredoxin oxidoreductase or related 2-oxoacid:ferredoxin oxidoreductase, alpha subunit (COG0674; EC 1.2.7.1): BSY18_RS03235 (WP_069049633.1, 622 aa)
- PorB, Pyruvate:ferredoxin oxidoreductase or related 2-oxoacid:ferredoxin oxidoreductase, beta subunit (COG1013; EC 1.2.7.1): BSY18_RS03240 (WP_054136124.1, 352 aa)
- PorG, Pyruvate:ferredoxin oxidoreductase or related 2-oxoacid:ferredoxin oxidoreductase, gamma subunit (COG1014; EC 1.2.7.1): BSY18_RS03235 (WP_069049633.1, 622 aa), BSY18_RS04150 (WP_069049748.1, 477 aa)
- AcoA, TPP-dependent pyruvate or acetoin dehydrogenase subunit alpha (COG1071; EC 1.2.4.1): BSY18_RS03775 (WP_069051676.1, 340 aa), BSY18_RS05045 (WP_069049878.1, 331 aa), BSY18_RS05105 (WP_069049885.1, 424 aa), BSY18_RS12425 (WP_069050803.1, 323 aa), BSY18_RS18825 (WP_069051525.1, 329 aa)
- AceE, Pyruvate dehydrogenase complex, dehydrogenase (E1) component (COG2609; EC 1.2.4.1): BSY18_RS08200 (WP_069050265.1, 788 aa)
Not found in this genome: PorD (COG1144), PflD (COG1882), PDC1 (COG3961)
